Vesicle trafficking > ER export trafficking > vesicle tethering > TRAPP-I tethering complex > component TRAPPC4/TRS23
Schrenkiella parvula, MapMan bin assignment (PLAZA 5.0)

Identifier: 22.1.3.1.4
Parent bin: Vesicle trafficking > ER export trafficking > vesicle tethering > TRAPP-I tethering complex

Genes assigned to this bin (1):
- Sp6g40170
